PlantSEED subsystem: UDP-L-rhamnose Biosynthesis

Organism: Eutrema salsugineum. PlantSEED functional roles with their genes and reactions; genes were assigned by protein similarity to curated Arabidopsis enzymes.

UDP-glucose 4,6-dehydratase (EC 4.2.1.76)
  genes: Thhalv10020227m, Thhalv10018232m, Thhalv10011290m
  UDP-glucose => H2O + UDP-4-oxo-6-deoxy-D-glucose
UDP-4-dehydro-rhamnose reductase (EC 1.1.1.-)
  genes: Thhalv10020227m, Thhalv10018232m, Thhalv10011290m, Thhalv10023613m
  NADPH + H+ + UDP-4-oxo-6-deoxy-D-glucose <=> NADP + UDP-L-rhamnose

Class: Carbohydrates

MetaCyc pathways covered: UDP-β-L-rhamnose biosynthesis